Glycine biosynthesis in Faecalibacillus faecis

Class: Amino-acid biosynthesis. Proteins placed by automatic annotation (unreviewed entries).

Sub-pathway: glycine from L-serine
Step 1 of 1: glycine hydroxymethyltransferase (EC 2.1.2.1). Genes: glyA (C7U55_08955, A0A2T3FWY7)
  (6R)-5,10-methylene-5,6,7,8-tetrahydrofolate + glycine + H2O = (6S)-5,6,7,8-tetrahydrofolate + L-serine [RHEA:15481]
